Histidine metabolism in Delftia sp. (strain Cs1-4)
Subsystem of Path2Models BMID000000141343, a genome-scale metabolic model of Delftia sp. (strain Cs1-4). It holds 19 reactions and 42 genes.
The model assigns no subsystems; reactions are grouped by the KEGG pathway of their KEGG reaction, so a group may be only a fragment of its pathway. Arrows are two-way because the pipeline did not curate directions.

reaction | equation | compartment | EC | gene rule | PMID
MNXR55662_i: 4-imidazolone-5-propanoate amidohydrolase | H(+) + H2O + 4-Imidazolone-5-propanoate ⇌ H(+) + N-formimidoyl-L-glutamate(1-) | intracellular | 3.5.2.7 | DelCs14_0154 or MetaCyc_GH2F_154_MONOMER | -
MNXR2274_i: N-Formimino-L-glutamate iminohydrolase | H2O + N-formimidoyl-L-glutamate(1-) ⇌ N-formyl-L-glutamate(2-) + NH4(+) | intracellular | 3.5.3.13 | DelCs14_0157 or MetaCyc_GH2F_157_MONOMER | -
MNXR31971_i: N-Formyl-L-glutamate amidohydrolase | formate + L-glutamate ⇌ N-formyl-L-glutamate(2-) + H2O | intracellular | 3.5.1.68 | DelCs14_0158 or MetaCyc_GH2F_158_MONOMER or MetaCyc_GH2F_775_MONOMER or MetaCyc_GH2F_1157_MONOMER or MetaCyc_GH2F_5729_MONOMER | -
MNXR2963_i: L-histidine ammonia-lyase (urocanate-forming) | NH4(+) + trans-urocanate ⇌ L-histidine zwitterion | intracellular | 4.3.1.3 | DelCs14_0151 or MetaCyc_GH2F_151_MONOMER | -
MNXR59227_i: L-histidinal:NAD+ oxidoreductase | H2O + L-histidinal + NAD(+) ⇌ 2 H(+) + NADH(2-) + L-histidine zwitterion | intracellular | 1.1.1.23 | DelCs14_1090 or MetaCyc_GH2F_1107_MONOMER | -
MNXR3098_i: Imidazole acetaldehyde:NAD+ oxidoreductase | 2 H(+) + NADH(2-) + imidazole-4-acetate ⇌ imidazole-4-acetaldehyde + H2O + NAD(+) | intracellular | 1.2.1.3 | DelCs14_0250 or DelCs14_0339 or DelCs14_0950 or DelCs14_1969 | -
MNXR58251_i: L-Histidinol:NAD+ oxidoreductase | H(+) + NADH(2-) + L-histidinal ⇌ L-histidinol(1+) + NAD(+) | intracellular | 1.1.1.23 | DelCs14_1090 or MetaCyc_GH2F_1107_MONOMER | -
MNXR2969_i: L-Histidinol-phosphate phosphohydrolase | L-histidinol(1+) + phosphate ⇌ L-histidinol phosphate(1-) + H2O | intracellular | 3.1.3.15 | MetaCyc_GH2F_5309_MONOMER | -
MNXR31722_i: 5-Amino-2-oxopentanoate:2-oxoglutarate aminotransferase | 3-(imidazol-4-yl)-2-oxopropyl phosphate(2-) + L-glutamate ⇌ L-histidinol phosphate(1-) + 2-oxoglutarate | intracellular | 2.6.1.9 | DelCs14_0156 or DelCs14_1093 or DelCs14_3954 or MetaCyc_GH2F_156_MONOMER or MetaCyc_GH2F_1109_MONOMER | -
MNXR14553_i: R00270 | H(+) + H2O + 4-oxoglutaramate ⇌ H(+) + NH4(+) + 2-oxoglutarate | intracellular | - | - | -
MNXR33152_i: N-Formimino-L-glutamate formiminohydrolase | H2O + N-formimidoyl-L-glutamate(1-) ⇌ formamide + L-glutamate | intracellular | 3.5.3.8 | MetaCyc_GH2F_1515_MONOMER | -
MNXR31741_i: R04558 | H(+) + D-erythro-1-(imidazol-4-yl)glycerol 3-phosphate(2-) + 5-amino-1-(5-phospho-D-ribosyl)imidazole-4-carboxamide(2-) + L-glutamate ⇌ 5-[(5-phospho-1-deoxy-D-ribulos-1-ylimino)methylamino]-1-(5-phospho-D-ribosyl)imidazole-4-carboxamide + L-glutamine zwitterion | intracellular | 2.4.2.-, 4.1.3.- | DelCs14_1066 or DelCs14_1095 or MetaCyc_GH2F_1111_MONOMER | -
MNXR4439_i: N-(5'-Phospho-D-ribosylformimino)-5-amino-1- (5''-phospho-D-ribosyl)-4-imidazolecarboxamide ketol-isomerase | 1-(5-phospho-D-ribosyl)-5-[(5-phospho-D-ribosylamino)methylideneamino]imidazole-4-carboxamide(4-) ⇌ 5-[(5-phospho-1-deoxy-D-ribulos-1-ylimino)methylamino]-1-(5-phospho-D-ribosyl)imidazole-4-carboxamide | intracellular | 5.3.1.16 | DelCs14_1096 or MetaCyc_GH2F_1083_MONOMER or MetaCyc_GH2F_1112_MONOMER | -
MNXR56038_i: 4,5-Dihydro-4-oxo-5-imidazolepropanoate hydro-lyase | H(+) + 4-Imidazolone-5-propanoate ⇌ H(+) + H2O + trans-urocanate | intracellular | 4.2.1.49 | DelCs14_0152 or MetaCyc_GH2F_152_MONOMER | -
MNXR55088_i: 1-(5-phospho-D-ribosyl)-ATP:diphosphate phospho-alpha-D-ribosyl-transferase | ATP + 5-phosphoribosyl diphosphate ⇌ diphosphate(3-) + 1-(5-phospho-D-ribosyl)-ATP | intracellular | 2.4.2.17 | DelCs14_1088 or DelCs14_1605 or MetaCyc_GH2F_1630_MONOMER or MetaCyc_GH2F_1105_MONOMER | -
MNXR4426_i: Phosphoribosyl-ATP pyrophosphohydrolase | H(+) + diphosphate(3-) + 1-(5-phosphoribosyl)-5'-AMP ⇌ 1-(5-phospho-D-ribosyl)-ATP + H2O | intracellular | 3.6.1.31 | DelCs14_1064 or MetaCyc_GH2F_1081_MONOMER | -
MNXR3090_i: D-erythro-1-(Imidazol-4-yl)glycerol 3-phosphate hydro-lyase | 3-(imidazol-4-yl)-2-oxopropyl phosphate(2-) + H2O ⇌ D-erythro-1-(imidazol-4-yl)glycerol 3-phosphate(2-) | intracellular | 4.2.1.19 | DelCs14_1094 or MetaCyc_GH2F_1110_MONOMER | -
MNXR4424_i: 1-(5-phospho-D-ribosyl)-AMP 1,6-hydrolase | 1-(5-phospho-D-ribosyl)-5-[(5-phospho-D-ribosylamino)methylideneamino]imidazole-4-carboxamide(4-) ⇌ 1-(5-phosphoribosyl)-5'-AMP + H2O | intracellular | 3.5.4.19 | DelCs14_1065 or MetaCyc_GH2F_1082_MONOMER | -
MNXR59621_i: R04282 | H(+) + H2O + 4-Imidazolone-5-propanoate ⇌ H(+) + formyl-isoglutamine | intracellular | - | - | -